Lipoprotein biosynthesis (diacylglyceryl transfer) in Nocardioides marmoriginsengisoli

Class: Protein modification. Proteins placed by automatic annotation (unreviewed entries).

Member: phosphatidylglycerol--prolipoprotein diacylglyceryl transferase (EC 2.5.1.145). Genes: lgt (EFK50_02940, A0A3N0CNB0)
  L-cysteinyl-[prolipoprotein] + a 1,2-diacyl-sn-glycero-3-phospho-(1'-sn-glycerol) = an S-1,2-diacyl-sn-glyceryl-L-cysteinyl-[prolipoprotein] + sn-glycerol 1-phosphate + H(+) [RHEA:56712]
